Pathway: Biosynthesis of unsaturated fatty acids - Prunus persica (peach)
KEGG pathway pper01040
Organism: Prunus persica (peach) (Eukaryotes > Plants > Eudicots > Rose family)
Derived from the reference map by orthology, which does not show that the pathway is active here.
Class: Metabolism > Lipid metabolism

[beta-Oxidation, peroxisome, VLCFA (module M00861, partly present)]
1. (6Z,9Z,12Z,15Z,18Z,21Z)-Tetracosahexaenoyl-CoA => (2E,6Z,9Z,12Z,15Z,18Z,21Z)-Tetracosaheptaenoyl-CoA. (6Z,9Z,12Z,15Z,18Z,21Z)-Tetracosahexaenoyl-CoA + Oxygen <=> (2E,6Z,9Z,12Z,15Z,18Z,21Z)-Tetracosaheptaenoyl-CoA + Hydrogen peroxide (R07934, EC 1.3.3.6). Catalysed by acyl-CoA oxidase: 18779762, 18776752, 18769254, 18775205, 18774067.
2. (2E,6Z,9Z,12Z,15Z,18Z,21Z)-Tetracosaheptaenoyl-CoA => (3R,6Z,9Z,12Z,15Z,18Z,21Z)-3-Hydroxytetracosahexaenoyl-CoA. Reaction R07935. No gene is listed for this step.
3. (3R,6Z,9Z,12Z,15Z,18Z,21Z)-3-Hydroxytetracosahexaenoyl-CoA => (6Z,9Z,12Z,15Z,18Z,21Z)-3-Oxotetracosahexaenoyl-CoA. Reaction R07936. No gene is listed for this step.
4. (6Z,9Z,12Z,15Z,18Z,21Z)-3-Oxotetracosahexaenoyl-CoA => (4Z,7Z,10Z,13Z,16Z,19Z)-Docosahexaenoyl-CoA. (4Z,7Z,10Z,13Z,16Z,19Z)-Docosahexaenoyl-CoA + Acetyl-CoA <=> CoA + (6Z,9Z,12Z,15Z,18Z,21Z)-3-Oxotetracosahexaenoyl-CoA (R07937, EC 2.3.1.16). Catalysed by acetyl-CoA acyltransferase 1: 18767163, 18788473.
5. New starting compound: (6Z,9Z,12Z,15Z,18Z)-Tetracosapentaenoyl-CoA => (2E,6Z,9Z,12Z,15Z,18Z)-Tetracosahexaenoyl-CoA. (6Z,9Z,12Z,15Z,18Z)-Tetracosapentaenoyl-CoA + Oxygen <=> (2E,6Z,9Z,12Z,15Z,18Z)-Tetracosahexaenoyl-CoA + Hydrogen peroxide (R07950, EC 1.3.3.6). Catalysed by acyl-CoA oxidase: 18779762, 18776752, 18769254, 18775205, 18774067.
6. (2E,6Z,9Z,12Z,15Z,18Z)-Tetracosahexaenoyl-CoA => (3R,6Z,9Z,12Z,15Z,18Z)-3-Hydroxytetracosapentaenoyl-CoA. Reaction R07951. No gene is listed for this step.
7. (3R,6Z,9Z,12Z,15Z,18Z)-3-Hydroxytetracosapentaenoyl-CoA => (6Z,9Z,12Z,15Z,18Z)-3-Oxotetracosapentaenoyl-CoA. Reaction R07952. No gene is listed for this step.
8. (6Z,9Z,12Z,15Z,18Z)-3-Oxotetracosapentaenoyl-CoA => (4Z,7Z,10Z,13Z,16Z)-Docosapentaenoyl-CoA. (4Z,7Z,10Z,13Z,16Z)-Docosapentaenoyl-CoA + Acetyl-CoA <=> CoA + (6Z,9Z,12Z,15Z,18Z)-3-Oxotetracosapentaenoyl-CoA (R07953, EC 2.3.1.16). Catalysed by acetyl-CoA acyltransferase 1: 18767163, 18788473.

[Further reactions]
- (4Z,7Z,10Z,13Z,16Z,19Z)-Docosahexaenoyl-CoA => (4Z,7Z,10Z,13Z,16Z,19Z)-Docosahexaenoic acid. (4Z,7Z,10Z,13Z,16Z,19Z)-Docosahexaenoyl-CoA + H2O <=> CoA + (4Z,7Z,10Z,13Z,16Z,19Z)-Docosahexaenoic acid (R08180, EC 3.1.2.2). Catalysed by acyl-coenzyme A thioesterase 1/2/4: 18784798.
- Palmitoyl-CoA => Hexadecanoic acid. Palmitoyl-CoA + H2O <=> CoA + Hexadecanoic acid (R01274, EC 3.1.2.2). Catalysed by acyl-coenzyme A thioesterase 1/2/4: 18784798.
- Octadecanoyl-[acyl-carrier protein] => Oleoyl-[acyl-carrier protein]. Octadecanoyl-[acyl-carrier protein] + 2 Reduced ferredoxin + Oxygen + 2 H+ <=> Oleoyl-[acyl-carrier protein] + 2 Oxidized ferredoxin + 2 H2O (R03370, EC 1.14.19.2). Catalysed by acyl-[acyl-carrier protein] desaturase: 18767537, 18772305, 18774128, 18792590.
- 3-Oxostearoyl-CoA + NADPH + H+ => NADP+ + 3-Hydroxyoctadecanoyl-CoA. 3-Oxostearoyl-CoA + NADPH + H+ <=> 3-Hydroxyoctadecanoyl-CoA + NADP+ (R07759, EC 1.1.1.330). Catalysed by 17beta-estradiol 17-dehydrogenase / very-long-chain 3-oxoacyl-CoA reductase: 18789804, 18788132, 18790432.
- 3-Hydroxyoctadecanoyl-CoA => (2E)-Octadecenoyl-CoA. 3-Hydroxyoctadecanoyl-CoA <=> (2E)-Octadecenoyl-CoA + H2O (R07760, EC 4.2.1.134). Catalysed by very-long-chain (3R)-3-hydroxyacyl-CoA dehydratase: 18772196, 18773179.
- NADPH + H+ + (2E)-Octadecenoyl-CoA => Stearoyl-CoA. (2E)-Octadecenoyl-CoA + NADPH + H+ <=> Stearoyl-CoA + NADP+ (R07761, EC 1.3.1.93). Catalysed by very-long-chain enoyl-CoA reductase: 18784679.
- Oleoyl-CoA => (9Z)-Octadecenoic acid. Oleoyl-CoA + H2O <=> CoA + (9Z)-Octadecenoic acid (R08176, EC 3.1.2.2). Catalysed by acyl-coenzyme A thioesterase 1/2/4: 18784798.
- Links Oleoyl-CoA and Linoleoyl-CoA. Oleoyl-CoA + 2 Ferrocytochrome b5 + Oxygen + 2 H+ <=> Linoleoyl-CoA + 2 Ferricytochrome b5 + 2 H2O (R11043, EC 1.14.19.6). Catalysed by omega-6 fatty acid desaturase / acyl-lipid omega-6 desaturase (Delta-12 desaturase): 18774949, 18769718.
- gamma-Linolenoyl-CoA => (6Z,9Z,12Z)-Octadecatrienoic acid. gamma-Linolenoyl-CoA + H2O <=> CoA + (6Z,9Z,12Z)-Octadecatrienoic acid (R08181, EC 3.1.2.2). Catalysed by acyl-coenzyme A thioesterase 1/2/4: 18784798.
- Linoleoyl-CoA => Linoleate. Linoleoyl-CoA + H2O <=> CoA + Linoleate (R08177, EC 3.1.2.2). Catalysed by acyl-coenzyme A thioesterase 1/2/4: 18784798.
- (9Z,12Z,15Z)-Octadecatrienoyl-CoA => (9Z,12Z,15Z)-Octadecatrienoic acid. (9Z,12Z,15Z)-Octadecatrienoyl-CoA + H2O <=> CoA + (9Z,12Z,15Z)-Octadecatrienoic acid (R08178, EC 3.1.2.2). Catalysed by acyl-coenzyme A thioesterase 1/2/4: 18784798.
- Stearoyl-CoA => Octadecanoic acid. Stearoyl-CoA + H2O <=> CoA + Octadecanoic acid (R08174, EC 3.1.2.2). Catalysed by acyl-coenzyme A thioesterase 1/2/4: 18784798.
- Eicosanoyl-CoA => Icosanoic acid. Eicosanoyl-CoA + H2O <=> CoA + Icosanoic acid (R08175, EC 3.1.2.2). Catalysed by acyl-coenzyme A thioesterase 1/2/4: 18784798.
- (5Z,8Z,11Z,14Z,17Z)-Icosapentaenoyl-CoA => (5Z,8Z,11Z,14Z,17Z)-Icosapentaenoic acid. (5Z,8Z,11Z,14Z,17Z)-Icosapentaenoyl-CoA + H2O <=> CoA + (5Z,8Z,11Z,14Z,17Z)-Icosapentaenoic acid (R08179, EC 3.1.2.2). Catalysed by acyl-coenzyme A thioesterase 1/2/4: 18784798.
- 8,11,14-Eicosatrienoyl-CoA => Dihomo-gamma-linolenate. 8,11,14-Eicosatrienoyl-CoA + H2O <=> CoA + Dihomo-gamma-linolenate (R08182, EC 3.1.2.2). Catalysed by acyl-coenzyme A thioesterase 1/2/4: 18784798.
- Arachidonyl-CoA => Arachidonate. Arachidonyl-CoA + H2O <=> CoA + Arachidonate (R08183, EC 3.1.2.2). Catalysed by acyl-coenzyme A thioesterase 1/2/4: 18784798.

[Modules complete in this genome]
- Fatty acid elongation in endoplasmic reticulum (M00415)
